Fatty acid synthesis in Enterobacter cloacae ERR2221194
Subsystem of AGORA2 Enterobacter cloacae ERR2221194, a genome-scale metabolic model of Enterobacter cloacae ERR2221194, version 2.01. It holds 127 reactions and 9 genes.

- 10-methyl-trans-undec-2-enoyl-ACP + H+ + NADH -> 10-methyl-undecanoyl-ACP + NAD+ in the cytosol. 10-methyl-trans-undec-2-enoyl-ACPNAD+ oxidoreductase (A-specific) (EC 1.3.1.9), encoded by ERR2221194.contigs.RAST.CDS.3852.
- 10-methyl-undecanoyl-ACP + H+ + Malonyl-[acyl-carrier protein] -> 12-methyl-3-oxo-tridecanoyl-ACP + acyl carrier protein + CO2 in the cytosol. 10-methyl-undecanoyl-ACPmalonyl-[acyl-carrier-protein] C-acyltransferase (decarboxylating) (EC 2.3.1.41), encoded by ERR2221194.contigs.RAST.CDS.2341 and ERR2221194.contigs.RAST.CDS.2337.
- 12-methyl-3-oxo-tridecanoyl-ACP + H+ + NADPH <-> 12-methyl-3-hydroxy-tridecanoyl-ACP + NADP+ in the cytosol. 12-methyl-3-oxo-tridecanoyl-ACPNADP+ oxidoreductase (EC 1.1.1.100), encoded by ERR2221194.contigs.RAST.CDS.2339 or ERR2221194.contigs.RAST.CDS.1322.
- acyl carrier protein + CO2 + H2O + Myristoyl-ACP (n-C14:0ACP) + 2 NADP+ -> Dodecanoyl-ACP (n-C12:0ACP) + 3 H+ + Malonyl-[acyl-carrier protein] + 2 NADPH in the cytosol. Fatty-acyl-ACP synthase (n-C14:0ACP), reversed, no gene assigned.
- Dodecanoyl-ACP (n-C12:0ACP) + H+ + Malonyl-[acyl-carrier protein] -> 3-Oxotetradecanoyl-[acyl-carrier protein] + acyl carrier protein + CO2 in the cytosol. 3-oxoacyl-[acyl-carrier-protein] synthase (n-C14:0) (EC 2.3.1.41), encoded by (ERR2221194.contigs.RAST.CDS.2337 and ERR2221194.contigs.RAST.CDS.2341) or ERR2221194.contigs.RAST.CDS.3619.
- 3-Oxotetradecanoyl-[acyl-carrier protein] + H+ + NADPH <-> (R)-3-Hydroxytetradecanoyl-[acyl-carrier protein] + NADP+ in the cytosol. 3-oxoacyl-[acyl-carrier-protein] reductase (n-C14:0) (EC 1.1.1.100), encoded by ERR2221194.contigs.RAST.CDS.2339 or ERR2221194.contigs.RAST.CDS.1322.
- (R)-3-Hydroxytetradecanoyl-[acyl-carrier protein] -> H2O + trans-Tetradec-2-enoyl-[acyl-carrier protein] in the cytosol. 3-hydroxyacyl-[acyl-carrier-protein] dehydratase (n-C14:0) (EC 4.2.1.59), no gene assigned.
- H+ + NADH + trans-Tetradec-2-enoyl-[acyl-carrier protein] -> Myristoyl-ACP (n-C14:0ACP) + NAD+ in the cytosol. enoyl-[acyl-carrier-protein] reductase (NADH) (n-C14:0) (EC 1.3.1.9), encoded by ERR2221194.contigs.RAST.CDS.3852.
- H+ + Malonyl-[acyl-carrier protein] + Myristoyl-ACP (n-C14:0ACP) -> 3-Oxohexadecanoyl-[acyl-carrier protein] + acyl carrier protein + CO2 in the cytosol. 3-oxoacyl-[acyl-carrier-protein] synthase (n-C16:0) (EC 2.3.1.41), encoded by (ERR2221194.contigs.RAST.CDS.2337 and ERR2221194.contigs.RAST.CDS.2341) or ERR2221194.contigs.RAST.CDS.3619.
- 3-Oxohexadecanoyl-[acyl-carrier protein] + H+ + NADPH <-> R-3-hydroxypalmitoyl-[acyl-carrier protein] + NADP+ in the cytosol. 3-oxoacyl-[acyl-carrier-protein] reductase (n-C16:0) (EC 1.1.1.100), encoded by ERR2221194.contigs.RAST.CDS.1322 or ERR2221194.contigs.RAST.CDS.2339.
- R-3-hydroxypalmitoyl-[acyl-carrier protein] -> H2O + trans-Hexadec-2-enoyl-[acyl-carrier protein] in the cytosol. 3-hydroxyacyl-[acyl-carrier-protein] dehydratase (n-C16:0) (EC 4.2.1.59), no gene assigned.
- H+ + NADH + trans-Hexadec-2-enoyl-[acyl-carrier protein] -> NAD+ + Palmitoyl-ACP (n-C16:0ACP) in the cytosol. enoyl-[acyl-carrier-protein] reductase (NADH) (n-C16:0) (EC 1.3.1.9), encoded by ERR2221194.contigs.RAST.CDS.3852.
- H+ + Malonyl-[acyl-carrier protein] + Palmitoyl-ACP (n-C16:0ACP) -> 3-Oxooctadecanoyl-[acyl-carrier protein] + acyl carrier protein + CO2 in the cytosol. 3-oxoacyl-[acyl-carrier-protein] synthase (n-C18:0) (EC 2.3.1.41), encoded by ERR2221194.contigs.RAST.CDS.2337 and ERR2221194.contigs.RAST.CDS.2341.
- 3-Oxooctadecanoyl-[acyl-carrier protein] + H+ + NADPH <-> (R)-3-Hydroxyoctadecanoyl-[acyl-carrier protein] + NADP+ in the cytosol. 3-oxoacyl-[acyl-carrier-protein] reductase (n-C18:0) (EC 1.1.1.100), encoded by ERR2221194.contigs.RAST.CDS.1322 or ERR2221194.contigs.RAST.CDS.2339.
- (R)-3-Hydroxyoctadecanoyl-[acyl-carrier protein] -> H2O + trans-octadec-2-enoyl-[acyl-carrier protein] in the cytosol. 3-hydroxyacyl-[acyl-carrier-protein] dehydratase (n-C18:0) (EC 4.2.1.59), no gene assigned.
- H+ + NADH + trans-octadec-2-enoyl-[acyl-carrier protein] -> NAD+ + Octadecanoyl-ACP (n-C18:0ACP) in the cytosol. enoyl-[acyl-carrier-protein] reductase (NADH) (n-C18:0) (EC 1.3.1.9), encoded by ERR2221194.contigs.RAST.CDS.3852.
- H+ + Malonyl-[acyl-carrier protein] + Octanoyl-ACP (n-C8:0ACP) -> 3-Oxodecanoyl-[acyl-carrier protein] + acyl carrier protein + CO2 in the cytosol. 3-oxoacyl-[acyl-carrier-protein] synthase (n-C10:0) (EC 2.3.1.41), encoded by (ERR2221194.contigs.RAST.CDS.2341 and ERR2221194.contigs.RAST.CDS.2337) or ERR2221194.contigs.RAST.CDS.3619.
- 3-Oxodecanoyl-[acyl-carrier protein] + H+ + NADPH <-> (R)-3-Hydroxydecanoyl-[acyl-carrier protein] + NADP+ in the cytosol. 3-oxoacyl-[acyl-carrier-protein] reductase (n-C10:0) (EC 1.1.1.100), encoded by ERR2221194.contigs.RAST.CDS.2339 or ERR2221194.contigs.RAST.CDS.1322.
- (R)-3-Hydroxydecanoyl-[acyl-carrier protein] -> H2O + trans-Dec-2-enoyl-[acyl-carrier protein] in the cytosol. 3-hydroxyacyl-[acyl-carrier-protein] dehydratase (n-C10:0) (EC 4.2.1.59), no gene assigned.
- H+ + NADH + trans-Dec-2-enoyl-[acyl-carrier protein] -> Decanoyl-ACP (n-C10:0ACP) + NAD+ in the cytosol. enoyl-[acyl-carrier-protein] reductase (NADH) (n-C10:0) (EC 1.3.1.9), encoded by ERR2221194.contigs.RAST.CDS.3852.
- Decanoyl-ACP (n-C10:0ACP) + H+ + Malonyl-[acyl-carrier protein] -> 3-Oxododecanoyl-[acyl-carrier protein] + acyl carrier protein + CO2 in the cytosol. 3-oxoacyl-[acyl-carrier-protein] synthase (n-C12:0) (EC 2.3.1.41), encoded by (ERR2221194.contigs.RAST.CDS.2341 and ERR2221194.contigs.RAST.CDS.2337) or ERR2221194.contigs.RAST.CDS.3619.
- 3-Oxododecanoyl-[acyl-carrier protein] + H+ + NADPH <-> (R)-3-Hydroxydodecanoyl-[acyl-carrier protein] + NADP+ in the cytosol. 3-oxoacyl-[acyl-carrier-protein] reductase (n-C12:0) (EC 1.1.1.100), encoded by ERR2221194.contigs.RAST.CDS.2339 or ERR2221194.contigs.RAST.CDS.1322.
- (R)-3-Hydroxydodecanoyl-[acyl-carrier protein] -> H2O + trans-Dodec-2-enoyl-[acyl-carrier protein] in the cytosol. 3-hydroxyacyl-[acyl-carrier-protein] dehydratase (n-C12:0) (EC 4.2.1.59), no gene assigned.
- H+ + NADH + trans-Dodec-2-enoyl-[acyl-carrier protein] -> Dodecanoyl-ACP (n-C12:0ACP) + NAD+ in the cytosol. enoyl-[acyl-carrier-protein] reductase (NADH) (n-C12:0) (EC 1.3.1.9), encoded by ERR2221194.contigs.RAST.CDS.3852.
- 10-methyl-dodecanoyl-ACP + H+ + Malonyl-[acyl-carrier protein] -> 12-methyl-3-oxo-tetra-decanoyl-ACP + acyl carrier protein + CO2 in the cytosol. 10-methyl-dodecanoyl-ACPmalonyl-[acyl-carrier-protein] C-acyltransferase (decarboxylating) (EC 2.3.1.41), encoded by ERR2221194.contigs.RAST.CDS.2341 and ERR2221194.contigs.RAST.CDS.2337.
- 12-methyl-3-oxo-tetra-decanoyl-ACP + H+ + NADPH <-> 12-methyl-3-hydroxy-tetra-decanoyl-ACP + NADP+ in the cytosol. 12-methyl-3-oxo-tetra-decanoyl-ACPNADP+ oxidoreductase (EC 1.1.1.100), encoded by ERR2221194.contigs.RAST.CDS.1322 or ERR2221194.contigs.RAST.CDS.2339.
- 12-methyl-3-hydroxy-tetra-decanoyl-ACP -> 12-methyl-trans-tetra-dec-2-enoyl-ACP + H2O in the cytosol. 12-methyl-3-hydroxy-tetra-decanoyl-ACP hydro-lyase (EC 4.2.1.59), no gene assigned.
- 12-methyl-trans-tetra-dec-2-enoyl-ACP + H+ + NADH -> 12-methyl-tetra-decanoyl-ACP + NAD+ in the cytosol. 12-methyl-trans-tetra-dec-2-enoyl-ACPNAD+ oxidoreductase (A-specific) (EC 1.3.1.9), encoded by ERR2221194.contigs.RAST.CDS.3852.
- 12-methyl-tetra-decanoyl-ACP + H+ + Malonyl-[acyl-carrier protein] -> 14-methyl-3-oxo-hexa-decanoyl-ACP + acyl carrier protein + CO2 in the cytosol. 12-methyl-tetra-decanoyl-ACPmalonyl-[acyl-carrier-protein] C-acyltransferase (decarboxylating) (EC 2.3.1.41), encoded by ERR2221194.contigs.RAST.CDS.2341 and ERR2221194.contigs.RAST.CDS.2337.
- 14-methyl-3-oxo-hexa-decanoyl-ACP + H+ + NADPH <-> 14-methyl-3-hydroxy-hexa-decanoyl-ACP + NADP+ in the cytosol. 14-methyl-3-oxo-hexa-decanoyl-ACPNADP+ oxidoreductase (EC 1.1.1.100), encoded by ERR2221194.contigs.RAST.CDS.2339 or ERR2221194.contigs.RAST.CDS.1322.
- 14-methyl-3-hydroxy-hexa-decanoyl-ACP -> 14-methyl-trans-hexa-dec-2-enoyl-ACP + H2O in the cytosol. 14-methyl-3-hydroxy-hexa-decanoyl-ACP hydro-lyase (EC 4.2.1.59), no gene assigned.
- 14-methyl-trans-hexa-dec-2-enoyl-ACP + H+ + NADH -> 14-methyl-hexa-decanoyl-ACP + NAD+ in the cytosol. 14-methyl-trans-hexa-dec-2-enoyl-ACPNAD+ oxidoreductase (A-specific) (EC 1.3.1.9), encoded by ERR2221194.contigs.RAST.CDS.3852.
- 11-methyl-dodecanoyl-ACP + H+ + Malonyl-[acyl-carrier protein] -> 13-methyl-3-oxo-tetra-decanoyl-ACP + acyl carrier protein + CO2 in the cytosol. 11-methyl-dodecanoyl-ACPmalonyl-[acyl-carrier-protein] C-acyltransferase (decarboxylating) (EC 2.3.1.41), encoded by ERR2221194.contigs.RAST.CDS.2341 and ERR2221194.contigs.RAST.CDS.2337.
- 13-methyl-3-oxo-tetra-decanoyl-ACP + H+ + NADPH <-> 13-methyl-3-hydroxy-tetra-decanoyl-ACP + NADP+ in the cytosol. 13-methyl-3-oxo-tetra-decanoyl-ACPNADP+ oxidoreductase (EC 1.1.1.100), encoded by ERR2221194.contigs.RAST.CDS.1322 or ERR2221194.contigs.RAST.CDS.2339.
- 13-methyl-3-hydroxy-tetra-decanoyl-ACP -> 13-methyl-trans-tetra-dec-2-enoyl-ACP + H2O in the cytosol. 13-methyl-3-hydroxy-tetra-decanoyl-ACP hydro-lyase (EC 4.2.1.59), no gene assigned.
- 13-methyl-trans-tetra-dec-2-enoyl-ACP + H+ + NADH -> 13-methyl-tetra-decanoyl-ACP + NAD+ in the cytosol. 13-methyl-trans-tetra-dec-2-enoyl-ACPNAD+ oxidoreductase (A-specific) (EC 1.3.1.9), encoded by ERR2221194.contigs.RAST.CDS.3852.
- 13-methyl-tetra-decanoyl-ACP + H+ + Malonyl-[acyl-carrier protein] -> 15-methyl-3-oxo-hexa-decanoyl-ACP + acyl carrier protein + CO2 in the cytosol. 13-methyl-tetra-decanoyl-ACPmalonyl-[acyl-carrier-protein] C-acyltransferase (decarboxylating) (EC 2.3.1.41), encoded by ERR2221194.contigs.RAST.CDS.2341 and ERR2221194.contigs.RAST.CDS.2337.
- 15-methyl-3-oxo-hexa-decanoyl-ACP + H+ + NADPH <-> 15-methyl-3-hydroxy-hexa-decanoyl-ACP + NADP+ in the cytosol. 15-methyl-3-oxo-hexa-decanoyl-ACPNADP+ oxidoreductase (EC 1.1.1.100), encoded by ERR2221194.contigs.RAST.CDS.1322 or ERR2221194.contigs.RAST.CDS.2339.
- 15-methyl-3-hydroxy-hexa-decanoyl-ACP -> 15-methyl-trans-hexa-dec-2-enoyl-ACP + H2O in the cytosol. 15-methyl-3-hydroxy-hexa-decanoyl-ACP hydro-lyase (EC 4.2.1.59), no gene assigned.
- 15-methyl-trans-hexa-dec-2-enoyl-ACP + H+ + NADH -> 15-methyl-hexa-decanoyl-ACP + NAD+ in the cytosol. 15-methyl-trans-hexa-dec-2-enoyl-ACPNAD+ oxidoreductase (A-specific) (EC 1.3.1.9), encoded by ERR2221194.contigs.RAST.CDS.3852.
- 12-methyl-tridecanoyl-ACP + H+ + Malonyl-[acyl-carrier protein] -> 14-methyl-3-oxo-pentadecanoyl-ACP + acyl carrier protein + CO2 in the cytosol. 12-methyl-tridecanoyl-ACPmalonyl-[acyl-carrier-protein] C-acyltransferase (decarboxylating) (EC 2.3.1.41), encoded by ERR2221194.contigs.RAST.CDS.2341 and ERR2221194.contigs.RAST.CDS.2337.
- 14-methyl-3-oxo-pentadecanoyl-ACP + H+ + NADPH <-> 14-methyl-3-hydroxy-pentadecanoyl-ACP + NADP+ in the cytosol. 14-methyl-3-oxo-pentadecanoyl-ACPNADP+ oxidoreductase (EC 1.1.1.100), encoded by ERR2221194.contigs.RAST.CDS.2339 or ERR2221194.contigs.RAST.CDS.1322.
- 2-methylpropionyl-ACP,isobutyryl-ACP + H+ + Malonyl-[acyl-carrier protein] -> 4-methyl-3-oxo-pentanoyl-ACP + acyl carrier protein + CO2 in the cytosol. 2-methylpropionyl-ACPmalonyl-[acyl-carrier-protein] C-acyltransferase (decarboxylating) (EC 2.3.1.41), encoded by ERR2221194.contigs.RAST.CDS.2337 and ERR2221194.contigs.RAST.CDS.2341.
- 4-methyl-3-oxo-pentanoyl-ACP + H+ + NADPH <-> 4-methyl-3-hydroxy-pentanoyl-ACP + NADP+ in the cytosol. 4-methyl-3-oxo-pentanoyl-ACPNADP+ oxidoreductase (EC 1.1.1.100), encoded by ERR2221194.contigs.RAST.CDS.1322 or ERR2221194.contigs.RAST.CDS.2339.
- 3-methylbutanoyl-ACP,isovaleryl-ACP + H+ + Malonyl-[acyl-carrier protein] -> 5-methyl-3-oxo-hexanoyl-ACP + acyl carrier protein + CO2 in the cytosol. 3-methylbutanoyl-ACPmalonyl-[acyl-carrier-protein] C-acyltransferase (decarboxylating) (EC 2.3.1.41), encoded by ERR2221194.contigs.RAST.CDS.2337 and ERR2221194.contigs.RAST.CDS.2341.
- 5-methyl-3-oxo-hexanoyl-ACP + H+ + NADPH <-> 5-methyl-3-hydroxy-hexanoyl-ACP + NADP+ in the cytosol. 5-methyl-3-oxo-hexanoyl-ACPNADP+ oxidoreductase (EC 1.1.1.100), encoded by ERR2221194.contigs.RAST.CDS.2339 or ERR2221194.contigs.RAST.CDS.1322.
- 5-methyl-3-hydroxy-hexanoyl-ACP -> 5-methyl-trans-hex-2-enoyl-ACP + H2O in the cytosol. 5-methyl-3-hydroxy-hexanoyl-ACP hydro-lyase (EC 4.2.1.59), no gene assigned.
- 5-methyl-trans-hex-2-enoyl-ACP + H+ + NADH -> 5-methyl-hexanoyl-ACP + NAD+ in the cytosol. 5-methyl-trans-hex-2-enoyl-ACPNAD+ oxidoreductase (A-specific) (EC 1.3.1.9), encoded by ERR2221194.contigs.RAST.CDS.3852.
- 5-methyl-hexanoyl-ACP + H+ + Malonyl-[acyl-carrier protein] -> 7-methyl-3-oxo-octanoyl-ACP + acyl carrier protein + CO2 in the cytosol. 5-methyl-hexanoyl-ACPmalonyl-[acyl-carrier-protein] C-acyltransferase (decarboxylating) (EC 2.3.1.41), encoded by ERR2221194.contigs.RAST.CDS.2341 and ERR2221194.contigs.RAST.CDS.2337.
- 7-methyl-3-oxo-octanoyl-ACP + H+ + NADPH <-> 7-methyl-3-hydroxy-octanoyl-ACP + NADP+ in the cytosol. 7-methyl-3-oxo-octanoyl-ACPNADP+ oxidoreductase (EC 1.1.1.100), encoded by ERR2221194.contigs.RAST.CDS.1322 or ERR2221194.contigs.RAST.CDS.2339.
- 7-methyl-3-hydroxy-octanoyl-ACP -> 7-methyl-trans-oct-2-enoyl-ACP + H2O in the cytosol. 7-methyl-3-hydroxy-octanoyl-ACP hydro-lyase (EC 4.2.1.59), no gene assigned.
- 7-methyl-trans-oct-2-enoyl-ACP + H+ + NADH -> 7-methyl-octanoyl-ACP + NAD+ in the cytosol. 7-methyl-trans-oct-2-enoyl-ACPNAD+ oxidoreductase (A-specific) (EC 1.3.1.9), encoded by ERR2221194.contigs.RAST.CDS.3852.
- 7-methyl-octanoyl-ACP + H+ + Malonyl-[acyl-carrier protein] -> 9-methyl-3-oxo-decanoyl-ACP + acyl carrier protein + CO2 in the cytosol. 7-methyl-octanoyl-ACPmalonyl-[acyl-carrier-protein] C-acyltransferase (decarboxylating) (EC 2.3.1.41), encoded by ERR2221194.contigs.RAST.CDS.2337 and ERR2221194.contigs.RAST.CDS.2341.
- 9-methyl-3-oxo-decanoyl-ACP + H+ + NADPH <-> 9-methyl-3-hydroxy-decanoyl-ACP + NADP+ in the cytosol. 9-methyl-3-oxo-decanoyl-ACPNADP+ oxidoreductase (EC 1.1.1.100), encoded by ERR2221194.contigs.RAST.CDS.2339 or ERR2221194.contigs.RAST.CDS.1322.
- 9-methyl-3-hydroxy-decanoyl-ACP -> 9-methyl-trans-dec-2-enoyl-ACP + H2O in the cytosol. 9-methyl-3-hydroxy-decanoyl-ACP hydro-lyase (EC 4.2.1.59), no gene assigned.
- 9-methyl-trans-dec-2-enoyl-ACP + H+ + NADH -> 9-methyl-decanoyl-ACP + NAD+ in the cytosol. 9-methyl-trans-dec-2-enoyl-ACPNAD+ oxidoreductase (A-specific) (EC 1.3.1.9), encoded by ERR2221194.contigs.RAST.CDS.3852.
- 9-methyl-decanoyl-ACP + H+ + Malonyl-[acyl-carrier protein] -> 11-methyl-3-oxo-dodecanoyl-ACP + acyl carrier protein + CO2 in the cytosol. 9-methyl-decanoyl-ACPmalonyl-[acyl-carrier-protein] C-acyltransferase (decarboxylating) (EC 2.3.1.41), encoded by ERR2221194.contigs.RAST.CDS.2341 and ERR2221194.contigs.RAST.CDS.2337.
- 11-methyl-3-oxo-dodecanoyl-ACP + H+ + NADPH <-> 11-methyl-3-hydroxy-dodecanoyl-ACP + NADP+ in the cytosol. 11-methyl-3-oxo-dodecanoyl-ACPNADP+ oxidoreductase (EC 1.1.1.100), encoded by ERR2221194.contigs.RAST.CDS.2339 or ERR2221194.contigs.RAST.CDS.1322.
- 11-methyl-3-hydroxy-dodecanoyl-ACP -> 11-methyl-trans-dodec-2-enoyl-ACP + H2O in the cytosol. 11-methyl-3-hydroxy-dodecanoyl-ACP hydro-lyase (EC 4.2.1.59), no gene assigned.
- 11-methyl-trans-dodec-2-enoyl-ACP + H+ + NADH -> 11-methyl-dodecanoyl-ACP + NAD+ in the cytosol. 11-methyl-trans-dodec-2-enoyl-ACPNAD+ oxidoreductase (A-specific) (EC 1.3.1.9), encoded by ERR2221194.contigs.RAST.CDS.3852.
- 2-methylbutanoyl-ACP,2-methylbutyryl-ACP + H+ + Malonyl-[acyl-carrier protein] -> 4-methyl-3-oxo-hexanoyl-ACP + acyl carrier protein + CO2 in the cytosol. 4-methyl-3-oxo-hexanoyl-ACPmalonyl-[acyl-carrier-protein] C-acyltransferase (decarboxylating) (EC 2.3.1.41), encoded by ERR2221194.contigs.RAST.CDS.2341 and ERR2221194.contigs.RAST.CDS.2337.
- 4-methyl-3-oxo-hexanoyl-ACP + H+ + NADPH <-> 4-methyl-3-hydroxy-hexanoyl-ACP + NADP+ in the cytosol. 4-methyl-3-oxo-hexanoyl-ACPNADP+ oxidoreductase (EC 1.1.1.100), encoded by ERR2221194.contigs.RAST.CDS.2339 or ERR2221194.contigs.RAST.CDS.1322.
- 4-methyl-3-hydroxy-hexanoyl-ACP -> 4-methyl-trans-hex-2-enoyl-ACP + H2O in the cytosol. 4-methyl-3-hydroxy-hexanoyl-ACP hydro-lyase (EC 4.2.1.59), no gene assigned.
- 4-methyl-trans-hex-2-enoyl-ACP + H+ + NADH -> 4-methyl-hexanoyl-ACP + NAD+ in the cytosol. 4-methyl-trans-hex-2-enoyl-ACPNAD+ oxidoreductase (A-specific) (EC 1.3.1.9), encoded by ERR2221194.contigs.RAST.CDS.3852.
- 4-methyl-hexanoyl-ACP + H+ + Malonyl-[acyl-carrier protein] -> 6-methyl-3-oxo-octanoyl-ACP + acyl carrier protein + CO2 in the cytosol. 4-methyl-hexanoyl-ACPmalonyl-[acyl-carrier-protein] C-acyltransferase (decarboxylating) (EC 2.3.1.41), encoded by ERR2221194.contigs.RAST.CDS.2341 and ERR2221194.contigs.RAST.CDS.2337.
- 6-methyl-3-oxo-octanoyl-ACP + H+ + NADPH <-> 6-methyl-3-hydroxy-octanoyl-ACP + NADP+ in the cytosol. 6-methyl-3-oxo-octanoyl-ACPNADP+ oxidoreductase (EC 1.1.1.100), encoded by ERR2221194.contigs.RAST.CDS.2339 or ERR2221194.contigs.RAST.CDS.1322.
- 6-methyl-3-hydroxy-octanoyl-ACP -> 6-methyl-trans-oct-2-enoyl-ACP + H2O in the cytosol. 6-methyl-3-hydroxy-octanoyl-ACP hydro-lyase (EC 4.2.1.59), no gene assigned.
- 6-methyl-trans-oct-2-enoyl-ACP + H+ + NADH -> 6-methyl-octanoyl-ACP + NAD+ in the cytosol. 6-methyl-trans-oct-2-enoyl-ACPNAD+ oxidoreductase (A-specific) (EC 1.3.1.9), encoded by ERR2221194.contigs.RAST.CDS.3852.
- 6-methyl-octanoyl-ACP + H+ + Malonyl-[acyl-carrier protein] -> 8-methyl-3-oxo-decanoyl-ACP + acyl carrier protein + CO2 in the cytosol. 6-methyl-octanoyl-ACPmalonyl-[acyl-carrier-protein] C-acyltransferase (decarboxylating) (EC 2.3.1.41), encoded by ERR2221194.contigs.RAST.CDS.2341 and ERR2221194.contigs.RAST.CDS.2337.
- 8-methyl-3-oxo-decanoyl-ACP + H+ + NADPH <-> 8-methyl-3-hydroxy-decanoyl-ACP + NADP+ in the cytosol. 8-methyl-3-oxo-decanoyl-ACPNADP+ oxidoreductase (EC 1.1.1.100), encoded by ERR2221194.contigs.RAST.CDS.1322 or ERR2221194.contigs.RAST.CDS.2339.
- 8-methyl-3-hydroxy-decanoyl-ACP -> 8-methyl-trans-dec-2-enoyl-ACP + H2O in the cytosol. 8-methyl-3-hydroxy-decanoyl-ACP hydro-lyase (EC 4.2.1.59), no gene assigned.
- 8-methyl-trans-dec-2-enoyl-ACP + H+ + NADH -> 8-methyl-decanoyl-ACP + NAD+ in the cytosol. 8-methyl-trans-dec-2-enoyl-ACPNAD+ oxidoreductase (A-specific) (EC 1.3.1.9), encoded by ERR2221194.contigs.RAST.CDS.3852.
- 8-methyl-decanoyl-ACP + H+ + Malonyl-[acyl-carrier protein] -> 10-methyl-3-oxo-dodecanoyl-ACP + acyl carrier protein + CO2 in the cytosol. 8-methyl-decanoyl-ACPmalonyl-[acyl-carrier-protein] C-acyltransferase (decarboxylating) (EC 2.3.1.41), encoded by ERR2221194.contigs.RAST.CDS.2337 and ERR2221194.contigs.RAST.CDS.2341.
- 10-methyl-3-oxo-dodecanoyl-ACP + H+ + NADPH <-> 10-methyl-3-hydroxy-dodecanoyl-ACP + NADP+ in the cytosol. 10-methyl-3-oxo-dodecanoyl-ACPNADP+ oxidoreductase (EC 1.1.1.100), encoded by ERR2221194.contigs.RAST.CDS.2339 or ERR2221194.contigs.RAST.CDS.1322.
- 10-methyl-3-hydroxy-dodecanoyl-ACP -> 10-methyl-trans-dodec-2-enoyl-ACP + H2O in the cytosol. 10-methyl-3-hydroxy-dodecanoyl-ACP hydro-lyase (EC 4.2.1.59), no gene assigned.
- 10-methyl-trans-dodec-2-enoyl-ACP + H+ + NADH -> 10-methyl-dodecanoyl-ACP + NAD+ in the cytosol. 10-methyl-trans-dodec-2-enoyl-ACPNAD+ oxidoreductase (A-specific) (EC 1.3.1.9), encoded by ERR2221194.contigs.RAST.CDS.3852.
- 4-methyl-pentanoyl-ACP + H+ + Malonyl-[acyl-carrier protein] -> 6-methyl-3-oxo-heptanoyl-ACP + acyl carrier protein + CO2 in the cytosol. 4-methyl-pentanoyl-ACPmalonyl-[acyl-carrier-protein] C-acyltransferase (decarboxylating) (EC 2.3.1.41), encoded by ERR2221194.contigs.RAST.CDS.2341 and ERR2221194.contigs.RAST.CDS.2337.
- 6-methyl-3-oxo-heptanoyl-ACP + H+ + NADPH <-> 6-methyl-3-hydroxy-heptanoyl-ACP + NADP+ in the cytosol. 6-methyl-3-oxo-heptanoyl-ACPNADP+ oxidoreductase (EC 1.1.1.100), encoded by ERR2221194.contigs.RAST.CDS.1322 or ERR2221194.contigs.RAST.CDS.2339.
- Butyryl-ACP (n-C4:0ACP) + H+ + Malonyl-[acyl-carrier protein] -> 3-Oxohexanoyl-[acyl-carrier protein] + acyl carrier protein + CO2 in the cytosol. 3-oxoacyl-[acyl-carrier-protein] synthase (n-C6:0) (EC 2.3.1.41), encoded by (ERR2221194.contigs.RAST.CDS.2337 and ERR2221194.contigs.RAST.CDS.2341) or ERR2221194.contigs.RAST.CDS.3619.
- 3-Oxohexanoyl-[acyl-carrier protein] + H+ + NADPH <-> (R)-3-Hydroxyhexanoyl-[acyl-carrier protein] + NADP+ in the cytosol. 3-oxoacyl-[acyl-carrier-protein] reductase (n-C6:0) (EC 1.1.1.100), encoded by ERR2221194.contigs.RAST.CDS.1322 or ERR2221194.contigs.RAST.CDS.2339.
- (R)-3-Hydroxyhexanoyl-[acyl-carrier protein] -> H2O + trans-Hex-2-enoyl-[acyl-carrier protein] in the cytosol. 3-hydroxyacyl-[acyl-carrier-protein] dehydratase (n-C6:0) (EC 4.2.1.59), no gene assigned.
- H+ + NADH + trans-Hex-2-enoyl-[acyl-carrier protein] -> Hexanoyl-ACP (n-C6:0ACP) + NAD+ in the cytosol. enoyl-[acyl-carrier-protein] reductase (NADH) (n-C6:0) (EC 1.3.1.9), encoded by ERR2221194.contigs.RAST.CDS.3852.
- H+ + Hexanoyl-ACP (n-C6:0ACP) + Malonyl-[acyl-carrier protein] -> 3-Oxooctanoyl-[acyl-carrier protein] + acyl carrier protein + CO2 in the cytosol. 3-oxoacyl-[acyl-carrier-protein] synthase (n-C8:0) (EC 2.3.1.41), encoded by (ERR2221194.contigs.RAST.CDS.2341 and ERR2221194.contigs.RAST.CDS.2337) or ERR2221194.contigs.RAST.CDS.3619.
- 3-Oxooctanoyl-[acyl-carrier protein] + H+ + NADPH <-> (R)-3-Hydroxyoctanoyl-[acyl-carrier protein] + NADP+ in the cytosol. 3-oxoacyl-[acyl-carrier-protein] reductase (n-C8:0) (EC 1.1.1.100), encoded by ERR2221194.contigs.RAST.CDS.2339 or ERR2221194.contigs.RAST.CDS.1322.
- (R)-3-Hydroxyoctanoyl-[acyl-carrier protein] -> H2O + trans-Oct-2-enoyl-[acyl-carrier protein] in the cytosol. 3-hydroxyacyl-[acyl-carrier-protein] dehydratase (n-C8:0) (EC 4.2.1.59), no gene assigned.
- H+ + NADH + trans-Oct-2-enoyl-[acyl-carrier protein] -> NAD+ + Octanoyl-ACP (n-C8:0ACP) in the cytosol. enoyl-[acyl-carrier-protein] reductase (NADH) (n-C8:0) (EC 1.3.1.9), encoded by ERR2221194.contigs.RAST.CDS.3852.
- 6-methyl-heptanoyl-ACP + H+ + Malonyl-[acyl-carrier protein] -> 8-methyl-3-oxo-nonanoyl-ACP + acyl carrier protein + CO2 in the cytosol. 6-methyl-heptanoyl-ACPmalonyl-[acyl-carrier-protein] C-acyltransferase (decarboxylating) (EC 2.3.1.41), encoded by ERR2221194.contigs.RAST.CDS.2337 and ERR2221194.contigs.RAST.CDS.2341.
- 8-methyl-3-oxo-nonanoyl-ACP + H+ + NADPH <-> 8-methyl-3-hydroxy-nonanoyl-ACP + NADP+ in the cytosol. 8-methyl-3-oxo-nonanoyl-ACPNADP+ oxidoreductase (EC 1.1.1.100), encoded by ERR2221194.contigs.RAST.CDS.1322 or ERR2221194.contigs.RAST.CDS.2339.
- 8-methyl-nonanoyl-ACP + H+ + Malonyl-[acyl-carrier protein] -> 10-methyl-3-oxo-undecanoyl-ACP + acyl carrier protein + CO2 in the cytosol. 8-methyl-nonanoyl-ACPmalonyl-[acyl-carrier-protein] C-acyltransferase (decarboxylating) (EC 2.3.1.41), encoded by ERR2221194.contigs.RAST.CDS.2337 and ERR2221194.contigs.RAST.CDS.2341.
- 10-methyl-3-oxo-undecanoyl-ACP + H+ + NADPH <-> 10-methyl-3-hydroxy-undecanoyl-ACP + NADP+ in the cytosol. 10-methyl-3-oxo-undecanoyl-ACPNADP+ oxidoreductase (EC 1.1.1.100), encoded by ERR2221194.contigs.RAST.CDS.2339 or ERR2221194.contigs.RAST.CDS.1322.
- Acetyl-ACP + H+ + Malonyl-[acyl-carrier protein] -> acyl carrier protein + Acetoacetyl-ACP + CO2 in the cytosol. beta-ketoacyl-ACP synthase (EC 2.3.1.41), encoded by (ERR2221194.contigs.RAST.CDS.2337 and ERR2221194.contigs.RAST.CDS.2341) or ERR2221194.contigs.RAST.CDS.3619.
- Acetoacetyl-ACP + H+ + NADPH <-> (3R)-3-Hydroxyacyl-[acyl-carrier protein] + NADP+ in the cytosol. 3-oxoacyl-[acyl-carrier-protein] reductase (n-C4:0) (EC 1.1.1.100), encoded by ERR2221194.contigs.RAST.CDS.2339 or ERR2221194.contigs.RAST.CDS.1322.
- (3R)-3-Hydroxyacyl-[acyl-carrier protein] -> But-2-enoyl-[acyl-carrier protein] + H2O in the cytosol. 3-hydroxyacyl-[acyl-carrier-protein] dehydratase (n-C4:0) (EC 4.2.1.59), no gene assigned.
- But-2-enoyl-[acyl-carrier protein] + H+ + NADH -> Butyryl-ACP (n-C4:0ACP) + NAD+ in the cytosol. enoyl-[acyl-carrier-protein] reductase (NADH) (n-C4:0) (EC 1.3.1.9), encoded by ERR2221194.contigs.RAST.CDS.3852.
- 12-methyl-trans-tridec-2-enoyl-ACP + H+ + NADH -> 12-methyl-tridecanoyl-ACP + NAD+ in the cytosol. 12-methyl-trans-tridec-2-enoyl-ACPNAD+ oxidoreductase (A-specific) (EC 1.3.1.9), encoded by ERR2221194.contigs.RAST.CDS.3852.
- 14-methyl-trans-pentadec-2-enoyl-ACP + H+ + NADH -> 14-methyl-pentadecanoyl-ACP + NAD+ in the cytosol. 14-methyl-trans-pentadec-2-enoyl-ACPNAD+ oxidoreductase (A-specific) (EC 1.3.1.9), encoded by ERR2221194.contigs.RAST.CDS.3852.
- 4-methyl-trans-pent-2-enoyl-ACP + H+ + NADH -> 4-methyl-pentanoyl-ACP + NAD+ in the cytosol. 4-methyl-trans-pent-2-enoyl-ACPNAD+ oxidoreductase (A-specific) (EC 1.3.1.9), encoded by ERR2221194.contigs.RAST.CDS.3852.
- 6-methyl-trans-hept-2-enoyl-ACP + H+ + NADH -> 6-methyl-heptanoyl-ACP + NAD+ in the cytosol. 6-methyl-trans-hept-2-enoyl-ACPNAD+ oxidoreductase (A-specific) (EC 1.3.1.9), encoded by ERR2221194.contigs.RAST.CDS.3852.
- 8-methyl-trans-non-2-enoyl-ACP + H+ + NADH -> 8-methyl-nonanoyl-ACP + NAD+ in the cytosol. 8-methyl-trans-non-2-enoyl-ACPNAD+ oxidoreductase (A-specific) (EC 1.3.1.9), encoded by ERR2221194.contigs.RAST.CDS.3852.
- 2-Methylprop-2-enoyl-CoA + H2O -> (S)-3-Hydroxyisobutyryl-CoA in the cytosol. 3-hydroxyacyl-CoA dehydratase (3-hydroxyisobutyryl-CoA) (EC 4.2.1.17), encoded by ERR2221194.contigs.RAST.CDS.3629 or ERR2221194.contigs.RAST.CDS.175.
- 2-methylcrotonoyl-CoA(4-) + H2O <-> (2S,3S)-3-hydroxy-2-methylbutanoyl-CoA(4-) in the cytosol. 2-Methylprop-2-enoyl-CoA (2-Methylbut-2-enoyl-CoA) (EC 4.2.1.17), encoded by ERR2221194.contigs.RAST.CDS.3629 or ERR2221194.contigs.RAST.CDS.175.
- (2S,3S)-3-hydroxy-2-methylbutanoyl-CoA(4-) + NAD+ <-> 2-methylacetoacetyl-CoA(4-) + H+ + NADH in the cytosol. 3-hydroxyacyl-CoA dehydrogenase (2-Methylacetoacetyl-CoA) (EC 1.1.1.35), encoded by (ERR2221194.contigs.RAST.CDS.175 or ERR2221194.contigs.RAST.CDS.3629) and unknown gene.
- ATP + CoA + tetradecanoate (n-C14:0) -> AMP + Diphosphate + Tetradecanoyl-CoA (n-C14:0CoA) in the cytosol. Fatty-Acid- Coenzyme A Ligase (Tetradecanoate) (EC 6.2.1.3), encoded by ERR2221194.contigs.RAST.CDS.1954.
- ATP + CoA + Hexadecanoate (n-C16:0) -> AMP + Palmitoyl-CoA (n-C16:0CoA) + Diphosphate in the cytosol. C160 Fatty Acid Activation (EC 6.2.1.3), encoded by ERR2221194.contigs.RAST.CDS.1954.
- ATP + CoA + Hexadecenoate (n-C16:1) <-> AMP + Hexadecenoyl-CoA (n-C16:1CoA) + Diphosphate in the cytosol. Fatty-Acid- Coenzyme A Ligase (Hexadecenoate), encoded by ERR2221194.contigs.RAST.CDS.1954.
- ATP + CoA + octadecanoate (n-C18:0) -> AMP + Diphosphate + Stearoyl-CoA (n-C18:0CoA) in the cytosol. C180 Fatty Acid Activation (EC 6.2.1.3), encoded by ERR2221194.contigs.RAST.CDS.1954.
- ATP + CoA + octadecenoate (n-C18:1) -> AMP + Octadecenoyl-CoA (n-C18:1CoA) + Diphosphate in the cytosol. C181 Fatty Acid Activation (EC 6.2.1.3), encoded by ERR2221194.contigs.RAST.CDS.1954.
- ATP + CoA + Fatty acid (Anteiso-C15:0) <-> fa4coa,Anteiso-C15:0 CoA Anteisopentadecanoyl-CoA + AMP + Diphosphate in the cytosol. fatty-acid--CoA ligase (ANTEISO15) (EC 6.2.1.3), encoded by ERR2221194.contigs.RAST.CDS.1954.
- ATP + CoA + Fatty acid (Anteiso-C17:0) <-> fa12coa,Anteiso-C17:0 CoA Anteisoheptadecanoyl-CoA + AMP + Diphosphate in the cytosol. fatty-acid--CoA ligase (ANTEISO17) (EC 6.2.1.3), encoded by ERR2221194.contigs.RAST.CDS.1954.
- ATP + CoA + Fatty acid (Iso-C14:0) <-> AMP + fa1coa,Iso-C14:0 CoA Isotetradecanoyl-CoA + Diphosphate in the cytosol. fatty-acid--CoA ligase (ISO14) (EC 6.2.1.3), encoded by ERR2221194.contigs.RAST.CDS.1954.
- ATP + CoA + Fatty acid (Iso-C15:0) <-> AMP + fa3coa,Iso-C15:0 CoA Isopentadecanoyl-CoA + Diphosphate in the cytosol. fatty-acid--CoA ligase (ISO15) (EC 6.2.1.3), encoded by ERR2221194.contigs.RAST.CDS.1954.
- ATP + CoA + Fatty acid (iso-C16:0) <-> AMP + fa6coa,Iso-C16:0 CoA Isohexadecanoyl-CoA + Diphosphate in the cytosol. fatty-acid--CoA ligase (ISO16) (EC 6.2.1.3), encoded by ERR2221194.contigs.RAST.CDS.1954.
- ATP + CoA + Fatty acid (Iso-C17:0) <-> AMP + fa11coa, Iso-C17:0 CoA Isoheptadecanoyl-CoA + Diphosphate in the cytosol. fatty-acid--CoA ligase (ISO17) (EC 6.2.1.3), encoded by ERR2221194.contigs.RAST.CDS.1954.
- Acetoacetyl-CoA + H+ + NADH <-> (S)-3-hydroxybutanoyl-CoA(4-) + NAD+ in the cytosol. 3-hydroxyacyl-CoA dehydrogenase (acetoacetyl-CoA) (EC 1.1.1.35), encoded by unknown gene and (ERR2221194.contigs.RAST.CDS.3629 or ERR2221194.contigs.RAST.CDS.175).
- (S)-3-hydroxybutanoyl-CoA(4-) <-> crotonoyl-CoA(4-) + H2O in the cytosol. 3-hydroxyacyl-CoA dehydratase (3-hydroxybutanoyl-CoA) (EC 4.2.1.17), encoded by ERR2221194.contigs.RAST.CDS.3629 or ERR2221194.contigs.RAST.CDS.175.
- 3-Oxohexanoyl-CoA + H+ + NADH <-> (S)-3-Hydroxyhexanoyl-CoA + NAD+ in the cytosol. 3-hydroxyacyl-CoA dehydrogenase (3-oxohexanoyl-CoA) (EC 1.1.1.35), encoded by unknown gene and (ERR2221194.contigs.RAST.CDS.3629 or ERR2221194.contigs.RAST.CDS.175).
- 3-Oxooctanoyl-CoA + H+ + NADH <-> (S)-3-Hydroxyoctanoyl-CoA + NAD+ in the cytosol. 3-hydroxyacyl-CoA dehydrogenase (3-oxooctanoyl-CoA) (EC 1.1.1.35), encoded by unknown gene and (ERR2221194.contigs.RAST.CDS.175 or ERR2221194.contigs.RAST.CDS.3629).
- (S)-3-Hydroxyoctanoyl-CoA <-> H2O + trans-Oct-2-enoyl-CoA in the cytosol. 3-hydroxyacyl-CoA dehydratase (3-hydroxyoctanoyl-CoA) (EC 4.2.1.17), encoded by ERR2221194.contigs.RAST.CDS.3629 or ERR2221194.contigs.RAST.CDS.175.
- 3-Oxodecanoyl-CoA + H+ + NADH <-> (S)-3-Hydroxydecanoyl-CoA + NAD+ in the cytosol. 3-hydroxyacyl-CoA dehydrogenase (3-oxodecanoyl-CoA) (EC 1.1.1.35), encoded by unknown gene and (ERR2221194.contigs.RAST.CDS.3629 or ERR2221194.contigs.RAST.CDS.175).
- (S)-3-Hydroxydecanoyl-CoA <-> trans-Dec-2-enoyl-CoA + H2O in the cytosol. 3-hydroxyacyl-CoA dehydratase (3-hydroxydecanoyl-CoA) (EC 4.2.1.17), encoded by ERR2221194.contigs.RAST.CDS.175 or ERR2221194.contigs.RAST.CDS.3629.
- 3-Oxododecanoyl-CoA + H+ + NADH <-> (S)-3-Hydroxydodecanoyl-CoA + NAD+ in the cytosol. 3-hydroxyacyl-CoA dehydrogenase (3-oxododecanoyl-CoA) (EC 1.1.1.35), encoded by (ERR2221194.contigs.RAST.CDS.3629 or ERR2221194.contigs.RAST.CDS.175) and unknown gene.
- (S)-3-Hydroxydodecanoyl-CoA <-> trans-Dodec-2-enoyl-CoA + H2O in the cytosol. 3-hydroxyacyl-CoA dehydratase (3-hydroxydodecanoyl-CoA) (EC 4.2.1.17), encoded by ERR2221194.contigs.RAST.CDS.3629 or ERR2221194.contigs.RAST.CDS.175.
- 3-Oxotetradecanoyl-CoA + H+ + NADH <-> (S)-3-Hydroxytetradecanoyl-CoA + NAD+ in the cytosol. 3-hydroxyacyl-CoA dehydrogenase (3-oxotetradecanoyl-CoA) (EC 1.1.1.35), encoded by unknown gene and (ERR2221194.contigs.RAST.CDS.3629 or ERR2221194.contigs.RAST.CDS.175).
- (S)-3-Hydroxytetradecanoyl-CoA <-> H2O + trans-Tetradec-2-enoyl-CoA in the cytosol. 3-hydroxyacyl-CoA dehydratase (3-hydroxytetradecanoyl-CoA) (EC 4.2.1.17), encoded by ERR2221194.contigs.RAST.CDS.3629 or ERR2221194.contigs.RAST.CDS.175.
- 3-oxopalmitoyl-CoA(4-) + H+ + NADH <-> (S)-3-Hydroxyhexadecanoyl-CoA + NAD+ in the cytosol. 3-hydroxyacyl-CoA dehydrogenase (3-oxohexadecanoyl-CoA) (EC 1.1.1.35), encoded by (ERR2221194.contigs.RAST.CDS.3629 or ERR2221194.contigs.RAST.CDS.175) and unknown gene.
- (S)-3-Hydroxyhexadecanoyl-CoA <-> H2O + trans-Hexadec-2-enoyl-CoA in the cytosol. 3-hydroxyacyl-CoA dehydratase (3-hydroxyhexadecanoyl-CoA) (EC 4.2.1.17), encoded by ERR2221194.contigs.RAST.CDS.175 or ERR2221194.contigs.RAST.CDS.3629.
- (3S)-3-Hydroxyadipyl-CoA + NAD+ -> H+ + NADH + 3-Oxoadipyl-CoA in the cytosol. 3-hydroxyadipyl-CoA dehydrogenase (NADH) (EC 1.1.1.35), encoded by unknown gene and (ERR2221194.contigs.RAST.CDS.3629 or ERR2221194.contigs.RAST.CDS.175).